Galactose metabolism in Metarhizium hybridum

Class: Carbohydrate metabolism. Proteins placed by automatic annotation (unreviewed entries).

Member: galactokinase (EC 2.7.1.6). Genes: MAN_07978 (A0A0B4F4P0)
  alpha-D-galactose + ATP = alpha-D-galactose 1-phosphate + ADP + H(+) [RHEA:13553]
Member: UDP-glucose--hexose-1-phosphate uridylyltransferase (EC 2.7.7.12). Genes: MAN_10304 (A0A0B4EVT2)
  alpha-D-galactose 1-phosphate + UDP-alpha-D-glucose = alpha-D-glucose 1-phosphate + UDP-alpha-D-galactose [RHEA:13989]
Member: UDP-glucose 4-epimerase (EC 5.1.3.2). Genes: MAN_10364 (A0A0B4EW09)
  UDP-alpha-D-glucose = UDP-alpha-D-galactose [RHEA:22168]
